Glyoxylate and dicarboxylate metabolism - Leishmania sp. Namibia
KEGG pathway lein00630
Organism: Leishmania sp. Namibia (Eukaryotes > Protists > Euglenozoa > Kinetoplasts)
Projected from a reference pathway through KEGG orthologs, so not all of it need apply to this organism.
Class: Metabolism > Carbohydrate metabolism

Propanoyl-CoA metabolism, propanoyl-CoA => succinyl-CoA (module M00741, complete in this genome)
1. Propanoyl-CoA => (S)-Methylmalonyl-CoA. ATP + Propanoyl-CoA + HCO3- <=> ADP + Orthophosphate + (S)-Methylmalonyl-CoA (R01859, EC 6.4.1.3). Catalysed by propionyl-CoA carboxylase alpha subunit: JIQ42_08410 (94191965); propionyl-CoA carboxylase beta subunit: JIQ42_03002 (94186691).
2. (S)-Methylmalonyl-CoA => (R)-Methylmalonyl-CoA. (R)-Methylmalonyl-CoA <=> (S)-Methylmalonyl-CoA (R02765, EC 5.1.99.1). Catalysed by methylmalonyl-CoA/ethylmalonyl-CoA epimerase: JIQ42_04915 (94188563).
3. (R)-Methylmalonyl-CoA <=> Succinyl-CoA (R00833, EC 5.4.99.2). Catalysed by methylmalonyl-CoA mutase: JIQ42_03992 (94187660).

Glyoxylate cycle (module M00012, partly present)
1. Acetyl-CoA + Oxaloacetate <=> Citrate. Citrate + CoA <=> Acetyl-CoA + H2O + Oxaloacetate (R00351, EC 2.3.3.1). Catalysed by citrate synthase: JIQ42_05868 (94189488), JIQ42_05869 (94189489).
2. Citrate <=> cis-Aconitate. Citrate <=> cis-Aconitate + H2O (R01325, EC 4.2.1.3). Catalysed by aconitate hydratase: JIQ42_05849 (94189469).
3. cis-Aconitate <=> Isocitrate. Isocitrate <=> cis-Aconitate + H2O (R01900, EC 4.2.1.3). Catalysed by aconitate hydratase: JIQ42_05849.
4. Isocitrate => Glyoxylate. Reaction R00479. No gene is listed for this step.
5. Acetyl-CoA + Glyoxylate => (S)-Malate. Reaction R00472 or R00473 then R10612. No gene is listed for this step.
6. (S)-Malate <=> Oxaloacetate. (S)-Malate + NAD+ <=> Oxaloacetate + NADH + H+ (R00342, EC 1.1.1.37). Catalysed by malate dehydrogenase: JIQ42_03263 (94186950); malate dehydrogenase: JIQ42_01361 (94185104), JIQ42_01362 (94185105), JIQ42_01363 (94185106), JIQ42_01364 (94185107), JIQ42_07020 (94190617).

Further reactions
- (2S)-Ethylmalonyl-CoA <=> (2R)-Ethylmalonyl-CoA (R09979, EC 5.1.99.1). Catalysed by methylmalonyl-CoA/ethylmalonyl-CoA epimerase: JIQ42_04915.
- Glycine => L-Serine. 5,10-Methylenetetrahydrofolate + Glycine + H2O <=> Tetrahydrofolate + L-Serine (R00945, EC 2.1.2.1). Catalysed by glycine hydroxymethyltransferase: JIQ42_03216 (94186903), JIQ42_04376 (94188035).
- Glycine => Ammonia. Glycine + Tetrahydrofolate + NAD+ <=> 5,10-Methylenetetrahydrofolate + Ammonia + CO2 + NADH + H+ (R01221, EC 1.4.1.27). Catalysed by glycine cleavage system P protein (glycine dehydrogenase): JIQ42_04916 (94188564); dihydrolipoyl dehydrogenase: JIQ42_02511 (94186230), JIQ42_02886 (94186580), JIQ42_02887 (94186581), JIQ42_03861 (94187530); glycine cleavage system T protein (aminomethyltransferase): JIQ42_00416 (94184182); glycine cleavage system H protein: JIQ42_01278 (94185024).
- L-Glutamate => L-Glutamine. ATP + L-Glutamate + Ammonia <=> ADP + Orthophosphate + L-Glutamine (R00253, EC 6.3.1.2). Catalysed by glutamine synthetase: JIQ42_07729 (94191304).
- D-Glycerate <=> 2-Hydroxy-3-oxopropanoate. D-Glycerate + NAD+ <=> 2-Hydroxy-3-oxopropanoate + NADH + H+ (R01745, EC 1.1.1.60). Catalysed by 2-hydroxy-3-oxopropionate reductase: JIQ42_03307 (94186990).
- D-Glycerate <=> 2-Hydroxy-3-oxopropanoate. D-Glycerate + NADP+ <=> 2-Hydroxy-3-oxopropanoate + NADPH + H+ (R01747, EC 1.1.1.60). Catalysed by 2-hydroxy-3-oxopropionate reductase: JIQ42_03307.
- Acetate => Acetyl-CoA. ATP + Acetate + CoA <=> AMP + Diphosphate + Acetyl-CoA (R00235, EC 6.2.1.1). Catalysed by acetyl-CoA synthetase: JIQ42_06207 (94189825), JIQ42_06241 (94189858).

Modules complete in this genome
- Propanoyl-CoA metabolism, propanoyl-CoA => succinyl-CoA (M00741)
- Glycine cleavage system (M00621)
